D-glucarate degradation in Microbacterium sorbitolivorans

Class: Carbohydrate acid metabolism. Proteins placed by automatic annotation (unreviewed entries).

Sub-pathway: 2,5-dioxopentanoate from D-glucarate
Step 2 of 2: 5-dehydro-4-deoxyglucarate dehydratase (EC 4.2.1.41). Genes: DTO57_11200 (A0A367XYI1)
  5-dehydro-4-deoxy-D-glucarate + H(+) = 2,5-dioxopentanoate + CO2 + H2O [RHEA:24608]
